Glycerolipid metabolism - Eurytemora carolleeae
KEGG pathway eaf00561
Organism: Eurytemora carolleeae (Eukaryotes > Animals > other Arthropods > Crustaceans)
Projected from a reference pathway through KEGG orthologs, so not all of it need apply to this organism.
Class: Metabolism > Lipid metabolism

Triacylglycerol biosynthesis (module M00089, complete in this genome)
1) sn-Glycerol 3-phosphate => 1-Acyl-sn-glycerol 3-phosphate. sn-Glycerol 3-phosphate + Acyl-CoA <=> 1-Acyl-sn-glycerol 3-phosphate + CoA (R00851, EC 2.3.1.15). Catalysed by glycerol-3-phosphate O-acyltransferase 3/4: Gpat4 (111710904).
2) 1-Acyl-sn-glycerol 3-phosphate => Phosphatidate. Phosphatidate + CoA <=> 1-Acyl-sn-glycerol 3-phosphate + Acyl-CoA (R02241, EC 2.3.1.51). Catalysed by lysophosphatidate acyltransferase: 111708166, 111708168; lysocardiolipin and lysophospholipid acyltransferase: 111694927; lysophosphatidic acid acyltransferase / lysophosphatidylinositol acyltransferase: 111697011.
3) Phosphatidate => 1,2-Diacyl-sn-glycerol. Phosphatidate + H2O <=> 1,2-Diacyl-sn-glycerol + Orthophosphate (R02239, EC 3.1.3.4). Catalysed by phospholipid phosphatase: 111698330, 111699437, 111702610, 111709828; phosphatidate phosphatase LPIN: Lpin (111707498), 111710971; diacylglycerol diphosphate phosphatase / phosphatidate phosphatase: 111695904.
4) 1,2-Diacyl-sn-glycerol => Triacylglycerol. Triacylglycerol + CoA <=> 1,2-Diacyl-sn-glycerol + Acyl-CoA (R02251, EC 2.3.1.20). Catalysed by diacylglycerol O-acyltransferase 1: 111699456, mdy (111713715); diacylglycerol O-acyltransferase 2: 111709831.

Acylglycerol degradation (module M00098, complete in this genome)
1) Triacylglycerol => 1,2-Diacyl-sn-glycerol. Triacylglycerol + H2O <=> 1,2-Diacyl-sn-glycerol + Fatty acid (R02250, EC 3.1.1.3). Catalysed by pancreatic triacylglycerol lipase: 111708792.
2) 1,2-Diacyl-sn-glycerol => 1-Acylglycerol. 1,2-Diacyl-sn-glycerol + H2O <=> 1-Acylglycerol + Fatty acid (R02687, EC 3.1.1.3). Catalysed by pancreatic triacylglycerol lipase: 111708792.
3) 1-Acylglycerol => Glycerol. 1-Acylglycerol + H2O <=> Glycerol + Fatty acid (R01351, EC 3.1.1.23). Catalysed by acylglycerol lipase: 111696155, 111704127, 111705994, 111716526; abhydrolase domain-containing protein 16A: 111711435.

Further reactions
- Glycerol => sn-Glycerol 3-phosphate. ATP + Glycerol <=> ADP + sn-Glycerol 3-phosphate (R00847, EC 2.7.1.30). Catalysed by glycerol kinase: 111713533.
- 1-Acylglycerol => 1-Acyl-sn-glycerol 3-phosphate. ATP + 1-Acylglycerol <=> ADP + 1-Acyl-sn-glycerol 3-phosphate (R02757, EC 2.7.1.94). Catalysed by acylglycerol kinase: 111705188.
- 1-Acylglycerol => 1,2-Diacyl-sn-glycerol. Acyl-CoA + 1-Acylglycerol <=> CoA + 1,2-Diacyl-sn-glycerol (R03755, EC 2.3.1.22). Catalysed by 2-acylglycerol O-acyltransferase 1: 111695566, 111710684, 111710928, 111714235, 111715002.
- 1,2-Diacyl-sn-glycerol => Phosphatidate. ATP + 1,2-Diacyl-sn-glycerol <=> ADP + Phosphatidate (R02240, EC 2.7.1.107). Catalysed by diacylglycerol kinase (ATP): 111697830, 111701998, 111710436, 111712948, 111714988.
- Digalactosyl-diacylglycerol => 1,2-Diacyl-3-beta-D-galactosyl-sn-glycerol. Digalactosyl-diacylglycerol + H2O <=> 1,2-Diacyl-3-beta-D-galactosyl-sn-glycerol + D-Galactose (R04470, EC 3.2.1.22). Catalysed by alpha-galactosidase: 111704098.
- 1-Acylglycerol => 1,2-Diacyl-sn-glycerol. 2,3-Dehydroacyl-CoA + 1-Acylglycerol <=> CoA + 1,2-Diacyl-sn-glycerol (R03756, EC 2.3.1.22). Catalysed by 2-acylglycerol O-acyltransferase 1: 111695566, 111710684, 111710928, 111714235, 111715002.
- Glycerone => Glycerone phosphate. ATP + Glycerone <=> ADP + Glycerone phosphate (R01011, EC 2.7.1.29). Catalysed by triose/dihydroxyacetone kinase / FAD-AMP lyase (cyclizing): 111713808.
- D-Glyceraldehyde <=> D-Glycerate. D-Glyceraldehyde + NAD+ + H2O <=> D-Glycerate + NADH + H+ (R01752, EC 1.2.1.3). Catalysed by aldehyde dehydrogenase (NAD+): 111695024, 111695716, 111697558, 111707955, 111712006; aldehyde dehydrogenase family 7 member A1: Aldh7A1 (111717863).
- D-Glycerate => 2-Phospho-D-glycerate. D-Glycerate + ATP <=> 2-Phospho-D-glycerate + ADP (R08572, EC 2.7.1.165). Catalysed by glycerate 2-kinase: 111710614.
- Glycerol <=> Glycerone. Glycerol + NADP+ <=> Glycerone + NADPH + H+ (R01039, EC 1.1.1.156). Catalysed by glycerol 2-dehydrogenase (NADP+): 111697206.
- Glycerol <=> D-Glyceraldehyde. Glycerol + NADP+ <=> D-Glyceraldehyde + NADPH + H+ (R01041, EC 1.1.1.2). Catalysed by alcohol dehydrogenase (NADP+): 111696225, 111707814.

Other genes on the map
- bmm (111712249): patatin-like phospholipase domain-containing protein 2

Modules complete in this genome
- Acylglycerol degradation (M00098)
- Triacylglycerol biosynthesis (M00089)
